One subsystem of EMBL GEMs Streptomyces canus DSM 40275, a genome-scale metabolic model of Streptomyces canus DSM 40275: 3 reactions and 5 genes.
The model file names no subsystems; reactions are grouped by the subsystem or pathway that their identifiers have in BiGG, VMH, KEGG or MetaCyc, so a group may be only a fragment of its pathway.

- L-Alanine + H2O + NAD+ -> H+ + NADH + Ammonium + Pyruvate in the cytosol. L-alanine dehydrogenase (EC 1.4.1.1), encoded by WP_062039583.1 or WP_062052089.1.
- L-Glutamate 5-semialdehyde + H2O + NAD+ -> L-Glutamate + 2 H+ + NADH in the cytosol. PUTA3 (EC 1.2.1.88), encoded by WP_062039617.1.
- N2-Acetyl-L-ornithine + L-Glutamate <-> N-Acetyl-L-glutamate + Ornithine in the cytosol. Ornithine transacetylase (EC 2.3.1.35), encoded by WP_062045190.1 or WP_062047336.1.

Genes: WP_062039583.1, WP_062052089.1, WP_062045190.1, WP_062047336.1, WP_062039617.1

Subsystem: Amino Acid Metabolism